Organism: Rhizocola hellebori. Proteins placed by automatic annotation (unreviewed entries).

Sub-pathway: D-xylulose 5-phosphate from L-arabinose (bacterial route)
Step 1 of 3: L-arabinose isomerase (EC 5.3.1.4). Genes: araA (Rhe02_65210, A0A8J3VIJ5)
  beta-L-arabinopyranose = L-ribulose [RHEA:14821]
Step 2 of 3: ribulokinase (EC 2.7.1.16). Genes: araB (Rhe02_13840, A0A8J3Q4H3)
  L-ribulose + ATP = L-ribulose 5-phosphate + ADP + H(+) [RHEA:22072]
  D-ribulose + ATP = D-ribulose 5-phosphate + ADP + H(+) [RHEA:17601]

Pathway: L-arabinose degradation via L-ribulose (carbohydrate degradation) in Rhizocola hellebori.
